Organism: Zoysia japonica ssp. nagirizaki
Source: MapMan bin assignment (PLAZA 5.0)

Genes assigned to this bin (2):
- Zjn_sc00014.1.g01230.1.sm.mk
- Zjn_sc00088.1.g00310.1.sm.mk

MapMan bin: Lipid metabolism > fatty acid biosynthesis > endoplasmic reticulum-localized fatty acid elongase (FAE) system > fatty acid elongation complex > condensing enzyme activities > condensing enzyme (ELO)
Identifier: 5.1.6.1.4.2
Parent bin: Lipid metabolism > fatty acid biosynthesis > endoplasmic reticulum-localized fatty acid elongase (FAE) system > fatty acid elongation complex > condensing enzyme activities
